Galactose metabolism in Streptosporangium roseum DSM 43021
Subsystem of EMBL GEMs Streptosporangium roseum DSM 43021, a genome-scale metabolic model of Streptosporangium roseum DSM 43021. It holds 3 reactions and 1 gene.
The model file names no subsystems; reactions are grouped by the subsystem or pathway that their identifiers have in BiGG, VMH, KEGG or MetaCyc, so a group may be only a fragment of its pathway.

1. Galactose 1 phosphate uridylyltransferase (GALT), EC 2.7.7.64
   Alpha-D-Galactose 1-phosphate + H+ + UTP <-> Diphosphate + UDPgalactose  (cytosol)
   Genes: WP_012893725.1

2. Beta-glucuronidase (tryptophanyl) (GLCAASE3)
   H2O + Tryptophanyl-beta-D-glucuronide -> D-Glucuronate + H+ + L-Tryptophan  (cytosol)

3. Glucuronosyltransferase (tryptophanyl) (GLCURT)
   L-Tryptophan + UDP-D-glucuronate <-> UDP + Tryptophanyl-beta-D-glucuronide  (cytosol)